GDP-L-fucose biosynthesis via de novo pathway in Xenopus tropicalis

Class: Nucleotide-sugar biosynthesis. Proteins placed by automatic annotation (unreviewed entries).

Sub-pathway: GDP-L-fucose from GDP-alpha-D-mannose
Step 1 of 2: GDP-mannose 4,6-dehydratase (EC 4.2.1.47). Genes: gmds (TEgg127l23.1-001, Q28GX4), gmds (Q6P621)
  GDP-alpha-D-mannose = GDP-4-dehydro-alpha-D-rhamnose + H2O [RHEA:23820]
Step 2 of 2: GDP-L-fucose synthase (EC 1.1.1.271). Genes: gfus (TTpA011l03.1-001, Q07G75), tsta3 (Q6P627)
  GDP-beta-L-fucose + NADP(+) = GDP-4-dehydro-alpha-D-rhamnose + NADPH + H(+) [RHEA:18885]

Not placed at a step:
Other members. Genes: tsta3 (A0A8J0PK35), gmds (A0A8J0PK39)
